Phytoene biosynthesis in Micromonospora echinaurantiaca

Class: Carotenoid biosynthesis. Proteins placed by automatic annotation (unreviewed entries).

Other members. Genes: GA0070609_6096 (A0A1C5KBU5)
